Cell cycle organisation > mitosis and meiosis > meiotic recombination > meiotic double strand break initiation > accessory protein (PRD1/MEI1)
Trifolium pratense, MapMan bin assignment (PLAZA 5.0)

Identifier: 13.3.5.2.2
Parent bin: Cell cycle organisation > mitosis and meiosis > meiotic recombination > meiotic double strand break initiation

Genes assigned to this bin (1):
- TPR.G18109
